A KEGG organism pathway
Organism: Rahnella sikkimica (Prokaryotes > Bacteria > Enterobacteria > Rahnella)
Genes are placed on KEGG's reference pathway by orthology. The organism may not use every step.

## Genes
* BV494_20790: single-stranded-DNA-specific exonuclease RecJ [K07462; EC 3.1.-.-]
* BV494_04545: ssDNA-binding protein [K03111]
* BV494_18665: ssDNA-binding protein [K03111]
* BV494_24450: hypothetical protein [K03111]
* BV494_16655: DNA replication/repair protein RecF [K03629]
* BV494_12220: DNA repair protein RecO [K03584]
* BV494_11660: recombination protein RecR [K06187]
* BV494_20300: recombinase RecA [K03553]
* BV494_16935: DNA polymerase I [K02335; EC 2.7.7.7]
* BV494_08260: Holliday junction branch migration protein RuvA [K03550]
* BV494_08255: Holliday junction branch migration DNA helicase RuvB [K03551; EC 5.6.2.4]
* BV494_08265: crossover junction endodeoxyribonuclease RuvC [K01159; EC 3.1.21.10]
* BV494_17020: ATP-dependent DNA helicase RecG [K03655; EC 5.6.2.4]
* BV494_00295: exodeoxyribonuclease V subunit beta [K03582; EC 3.1.11.5]
* BV494_00290: exodeoxyribonuclease V subunit gamma [K03583; EC 3.1.11.5]
* BV494_00300: exodeoxyribonuclease V subunit alpha [K03581; EC 3.1.11.5]
* BV494_21345: DNA polymerase III subunit alpha [K02337; EC 2.7.7.7]
* BV494_16660: DNA polymerase III subunit beta [K02338; EC 2.7.7.7]
* BV494_11670: DNA polymerase III subunit gamma/tau [K02343; EC 2.7.7.7]
* BV494_11150: DNA polymerase III subunit delta [K02340; EC 2.7.7.7]
* BV494_09690: DNA polymerase III subunit delta' [K02341; EC 2.7.7.7]
* BV494_01145: DNA polymerase II [K02345; EC 2.7.7.7]
* BV494_09355: DNA polymerase III subunit theta [K02345; EC 2.7.7.7]
* BV494_19545: DNA polymerase III subunit chi [K02339; EC 2.7.7.7]
* BV494_13920: DNA polymerase III subunit psi [K02344; EC 2.7.7.7]
* BV494_17460: primosomal protein N' [K04066; EC 5.6.2.4]
* BV494_14535: primosomal replication protein N [K02686]
* BV494_11685: prephenate dehydrogenase [K04067]

Name of this pathway: Homologous recombination - Rahnella sikkimica
KEGG pathway rox03440
Class: Genetic Information Processing > Replication and repair
